Organism: Chenopodium quinoa
Source: MapMan bin assignment (PLAZA 5.0)

Genes assigned to this bin (6):
LOC110723263, LOC110734546, LOC110685146, AUR62038096, LOC110724783, AUR62024327

MapMan bin: Cell cycle organisation > cell cycle control > cyclin-dependent regulation > cyclin activities > cyclin (CYCT)
Identifier: 13.1.1.1.9
Parent bin: Cell cycle organisation > cell cycle control > cyclin-dependent regulation > cyclin activities
